Pathway: Nucleotide excision repair - Polistes canadensis
KEGG pathway pcf03420
Organism: Polistes canadensis (Eukaryotes > Animals > Insects > Hymenoptera)
Genes are placed on KEGG's reference pathway by orthology. The organism may not use every step.
Class: Genetic Information Processing > Replication and repair

[Genes]
* Cdk7 (106790133): cyclin-dependent kinase 7 [K02202; EC 2.7.11.22, 2.7.11.23]
* DNApol-epsilon255 (106789586): DNA polymerase epsilon catalytic subunit A [K02324; EC 2.7.7.7]
* DNApol-epsilon58 (106788791): DNA polymerase epsilon subunit 2 isoform X1 [K02325; EC 2.7.7.7]
* Chrac-14 (106792567): DNA polymerase epsilon subunit 3 [K02326; EC 2.7.7.7]
* DNApol-delta (106786658): DNA polymerase delta catalytic subunit isoform X1 [K02327; EC 2.7.7.7]
* 106784061: DNA polymerase delta small subunit-like [K02328]
* 106792550: DNA polymerase delta subunit 2-like isoform X1 [K02328]
* RpII215 (106793100): DNA-directed RNA polymerase II subunit RPB1 [K03006; EC 2.7.7.6]
* Rpb10 (106791091): DNA-directed RNA polymerases I, II, and III subunit RPABC5 [K03007]
* Rpb11 (106786259): DNA-directed RNA polymerase II subunit RPB11 [K03008]
* Rpb12 (106791965): DNA-directed RNA polymerases I, II, and III subunit RPABC4 [K03009]
* RpII140 (106786376): DNA-directed RNA polymerase II subunit RPB2 [K03010; EC 2.7.7.6]
* RpII33 (106790530): DNA-directed RNA polymerase II subunit RPB3 isoform X1 [K03011]
* Rpb5 (106790943): DNA-directed RNA polymerases I, II, and III subunit RPABC1 [K03013]
* RpII18 (106793995): DNA-directed RNA polymerases I, II, and III subunit RPABC2 [K03014]
* Rpb7 (106790768): DNA-directed RNA polymerase II subunit RPB7 isoform X1 [K03015]
* Rpb8 (106787253): DNA-directed RNA polymerases I, II, and III subunit RPABC3 [K03016]
* RpII15 (106791497): DNA-directed RNA polymerase II subunit RPB9 [K03017]
* Tfb1 (106791862): general transcription factor IIH subunit 1 [K03141]
* Ssl1 (106787519): general transcription factor IIH subunit 2 [K03142]
* Tfb4 (106791299): general transcription factor IIH subunit 3 [K03143]
* mrn (106789614): general transcription factor IIH subunit 4 isoform X1 [K03144]
* 106793261: DNA polymerase delta subunit 3-like [K03504]
* PolE4 (106786851): DNA polymerase epsilon subunit 4-like [K03506; EC 2.7.7.7]
* Roc1a (106787165): RING-box protein 1A [K03868; EC 2.3.2.32]
* PCNA (106790589): proliferating cell nuclear antigen [K04802]
* CycH (106788343): cyclin-H [K06634]
* RpA-70 (106788749): replication protein A 70 kDa DNA-binding subunit [K07466]
* Cul4 (106790058): cullin-4A [K10609]
* pic (106784387): DNA damage-binding protein 1 [K10610]
* RPA2 (106783613): replication protein A 32 kDa subunit [K10739]
* 106788461: uncharacterized protein LOC106788461 [K10740]
* DNAlig1 (106784426): DNA ligase 1 isoform X1 [K10747; EC 6.5.1.1, 6.5.1.6, 6.5.1.7]
* Gnf1 (106788737): replication factor C subunit 1 isoform X1 [K10754]
* 106789277: replication factor C subunit 4 isoform X1 [K10755]
* RfC4 (106793188): replication factor C subunit 2 [K10755]
* RfC3 (106784715): replication factor C subunit 5 [K10756]
* RfC38 (106784769): replication factor C subunit 3 [K10756]
* Xpc (106785615): DNA repair protein complementing XP-C cells [K10838]
* Rad23 (106789703): UV excision repair protein RAD23 homolog B [K10839]
* 106786323: DNA excision repair protein ERCC-6 isoform X1 [K10841]
* Mat1 (106790030): CDK-activating kinase assembly factor MAT1 [K10842]
* hay (106788200): DNA excision repair protein haywire [K10843; EC 5.6.2.4]
* Xpd (106785139): TFIIH basal transcription factor complex helicase XPD subunit [K10844; EC 5.6.2.3]
* Tfb5 (106789904): general transcription factor IIH subunit 5 [K10845]
* mus201 (106783927): DNA repair protein complementing XP-G cells homolog [K10846]
* Xpac (106788953): DNA repair protein complementing XP-A cells homolog [K10847]
* mei-9 (106784496): DNA repair endonuclease XPF isoform X1 [K10848; EC 3.1.-.-]
* Ercc1 (106789091): DNA excision repair protein ERCC-1 [K10849]
* Polr2M (106789364): uncharacterized protein LOC106789364 [K21987]
